Tetrahydrofolate biosynthesis in Riemerella columbipharyngis

Class: Cofactor biosynthesis. Proteins placed by automatic annotation (unreviewed entries).

Sub-pathway: 2-amino-4-hydroxy-6-hydroxymethyl-7,8-dihydropteridine diphosphate from 7,8-dihydroneopterin triphosphate
Step 3 of 4: dihydroneopterin aldolase (EC 4.1.2.25). Genes: SAMN05421544_10690 (A0A1G7BS97)
  7,8-dihydroneopterin = 6-hydroxymethyl-7,8-dihydropterin + glycolaldehyde [RHEA:10540]

Sub-pathway: 7,8-dihydrofolate from 2-amino-4-hydroxy-6-hydroxymethyl-7,8-dihydropteridine diphosphate and 4-aminobenzoate
Step 1 of 2: dihydropteroate synthase (EC 2.5.1.15). Genes: SAMN05421544_106116 (A0A1G7BTJ1)
  (7,8-dihydropterin-6-yl)methyl diphosphate + 4-aminobenzoate = 7,8-dihydropteroate + diphosphate [RHEA:19949]

Sub-pathway: 5,6,7,8-tetrahydrofolate from 7,8-dihydrofolate
Step 1 of 1: dihydrofolate reductase (EC 1.5.1.3). Genes: SAMN05421544_10824 (A0A1G7CEU0)
  (6S)-5,6,7,8-tetrahydrofolate + NADP(+) = 7,8-dihydrofolate + NADPH + H(+) [RHEA:15009]

Not placed at a step:
Other members. Genes: SAMN05421544_11553 (A0A1G7EF67)
